Organism: Cannabis sativa subsp. indica

Inferred computationally, by protein orthology, from the curated rice pathway; names of forms and residue numbers follow that pathway's proteins.

Steps in order:

1. Glycerol kinase
Reaction: ATP + Glycerol -> ADP + G3P
Takes place in: cytosol
Catalysed by: glycerol kinase, glycerol kinase activity (EC 2.7.1.30)
Where:
  G3P = sn-glycerol 3-phosphate(2-)
  glycerol kinase = any of PK18542.1, PK10377.1
Leads to: step 2

2. Glycerol-3-phosphate dehydrogenase
Reaction: G3P + ubiquinone -> DHAP + ubiquinol
Takes place in: cytosol
Catalysed by: PK17607.1, glycerol-3-phosphate dehydrogenase (quinone) activity (EC 1.1.5.3)
Where:
  ubiquinone = ubiquinones
  DHAP = glycerone phosphate(2-)

Members (3): PK10377.1, PK17607.1, PK18542.1

Pathway: Glycerol degradation I
Plant Reactome R-CSK-1119321; GO: glycerol catabolic process (GO:0019563)

Parent pathway: Carbohydrate metabolism